Glycolate biosynthesis in Oceanicella actignis

Class: Organic acid metabolism. Proteins placed by automatic annotation (unreviewed entries).

Sub-pathway: glycolate from 2-phosphoglycolate
Step 1 of 1: phosphoglycolate phosphatase (EC 3.1.3.18). Genes: SAMN05216200_102278 (A0A1M7SDW3)
  2-phosphoglycolate + H2O = glycolate + phosphate [RHEA:14369]
